Coenzyme A biosynthesis in Zafaria cholistanensis

Class: Cofactor biosynthesis. Proteins placed by automatic annotation (unreviewed entries).

Sub-pathway: CoA from (R)-pantothenate
Step 1 of 5: pantothenate kinase (EC 2.7.1.33). Genes: coaA (NCCP1664_01680, A0A5A7NPJ2)
  (R)-pantothenate + ATP = (R)-4'-phosphopantothenate + ADP + H(+) [RHEA:16373]
Step 3 of 5: phosphopantothenoylcysteine decarboxylase (EC 4.1.1.36); phosphopantothenate--cysteine ligase (CTP) (EC 6.3.2.5). Genes: coaBC (NCCP1664_06610, A0A5A7NMI5)
  N-[(R)-4-phosphopantothenoyl]-L-cysteine + H(+) = (R)-4'-phosphopantetheine + CO2 [RHEA:16793]
  (R)-4'-phosphopantothenate + L-cysteine + CTP = N-[(R)-4-phosphopantothenoyl]-L-cysteine + CMP + diphosphate + H(+) [RHEA:19397]
Step 4 of 5: pantetheine-phosphate adenylyltransferase (EC 2.7.7.3). Genes: coaD (NCCP1664_04120, A0A5A7NLZ6)
  (R)-4'-phosphopantetheine + ATP + H(+) = 3'-dephospho-CoA + diphosphate [RHEA:19801]
Step 5 of 5: dephospho-CoA kinase (EC 2.7.1.24). Genes: coaE (NCCP1664_19270, A0A5A7NUG7)
  3'-dephospho-CoA + ATP = ADP + CoA + H(+) [RHEA:18245]
